Organism: Alteracholeplasma palmae J233. Proteins placed by automatic annotation (unreviewed entries).

Sub-pathway: CTP from cytidine
Step 1 of 3: uridine/cytidine kinase (EC 2.7.1.48). Genes: udk (BN85402810, U4KK28)
  cytidine + ATP = CMP + ADP + H(+) [RHEA:24674]
  uridine + ATP = UMP + ADP + H(+) [RHEA:16825]

Pathway: CTP biosynthesis via salvage pathway (pyrimidine metabolism) in Alteracholeplasma palmae J233.
